Organism: Eutrema salsugineum
Source: PlantRegMap
Method: promoter motif matches that lie in conserved elements or pass the FunTFBS conservation filter

Targets with a functional binding site (FunTFBS) (197):
Thhalv10000165m.g, Thhalv10000384m.g, Thhalv10000398m.g, Thhalv10000568m.g, Thhalv10000578m.g, Thhalv10000865m.g, Thhalv10000909m.g, Thhalv10000981m.g, Thhalv10001280m.g, Thhalv10001295m.g, Thhalv10001465m.g, Thhalv10001639m.g, Thhalv10001760m.g, Thhalv10001904m.g, Thhalv10002054m.g, Thhalv10002079m.g, Thhalv10002383m.g, Thhalv10002517m.g, Thhalv10002566m.g, Thhalv10003310m.g, Thhalv10003396m.g, Thhalv10003574m.g, Thhalv10003586m.g, Thhalv10004001m.g, Thhalv10004089m.g,
Thhalv10004092m.g, Thhalv10004326m.g, Thhalv10004384m.g, Thhalv10004387m.g, Thhalv10004400m.g, Thhalv10004776m.g, Thhalv10004796m.g, Thhalv10004860m.g, Thhalv10004881m.g, Thhalv10004896m.g, Thhalv10004973m.g, Thhalv10005018m.g, Thhalv10005046m.g, Thhalv10005101m.g, Thhalv10005116m.g, Thhalv10005423m.g, Thhalv10005773m.g, Thhalv10005802m.g, Thhalv10005816m.g, Thhalv10005863m.g, Thhalv10005916m.g, Thhalv10005929m.g, Thhalv10006072m.g, Thhalv10006114m.g, Thhalv10006144m.g,
Thhalv10006181m.g, Thhalv10006551m.g, Thhalv10006654m.g, Thhalv10006731m.g, Thhalv10006753m.g, Thhalv10006876m.g, Thhalv10006966m.g, Thhalv10007018m.g, Thhalv10007169m.g, Thhalv10007175m.g, Thhalv10007268m.g, Thhalv10007418m.g, Thhalv10007685m.g, Thhalv10007850m.g, Thhalv10007985m.g, Thhalv10008130m.g, Thhalv10008172m.g, Thhalv10008219m.g, Thhalv10008233m.g, Thhalv10008336m.g, Thhalv10008402m.g, Thhalv10008444m.g, Thhalv10008453m.g, Thhalv10008517m.g, Thhalv10008519m.g,
Thhalv10008529m.g, Thhalv10008612m.g, Thhalv10008626m.g, Thhalv10008699m.g, Thhalv10008783m.g, Thhalv10008808m.g, Thhalv10008864m.g, Thhalv10008899m.g, Thhalv10008917m.g, Thhalv10008965m.g, Thhalv10009571m.g, Thhalv10009661m.g, Thhalv10010417m.g, Thhalv10010424m.g, Thhalv10010478m.g, Thhalv10011285m.g, Thhalv10011676m.g, Thhalv10011701m.g, Thhalv10012091m.g, Thhalv10012521m.g, Thhalv10012533m.g, Thhalv10012705m.g, Thhalv10012736m.g, Thhalv10012817m.g, Thhalv10012828m.g,
Thhalv10012927m.g, Thhalv10012986m.g, Thhalv10013250m.g, Thhalv10013341m.g, Thhalv10013398m.g, Thhalv10013457m.g, Thhalv10013499m.g, Thhalv10013714m.g, Thhalv10013758m.g, Thhalv10013874m.g, Thhalv10013951m.g, Thhalv10013984m.g, Thhalv10013989m.g, Thhalv10014448m.g, Thhalv10014646m.g, Thhalv10014757m.g, Thhalv10014851m.g, Thhalv10014864m.g, Thhalv10015459m.g, Thhalv10015542m.g, Thhalv10015611m.g, Thhalv10016127m.g, Thhalv10016170m.g, Thhalv10016208m.g, Thhalv10016288m.g,
Thhalv10016328m.g, Thhalv10016425m.g, Thhalv10016727m.g, Thhalv10016770m.g, Thhalv10016813m.g, Thhalv10016853m.g, Thhalv10016961m.g, Thhalv10016972m.g, Thhalv10017097m.g, Thhalv10017971m.g, Thhalv10018143m.g, Thhalv10018151m.g, Thhalv10018207m.g, Thhalv10018354m.g, Thhalv10018373m.g, Thhalv10018521m.g, Thhalv10018690m.g, Thhalv10018878m.g, Thhalv10019240m.g, Thhalv10019254m.g, Thhalv10019311m.g, Thhalv10019723m.g, Thhalv10019825m.g, Thhalv10020056m.g, Thhalv10020092m.g,
Thhalv10020114m.g, Thhalv10020137m.g, Thhalv10020197m.g, Thhalv10020309m.g, Thhalv10020337m.g, Thhalv10020365m.g, Thhalv10020379m.g, Thhalv10020426m.g, Thhalv10020509m.g, Thhalv10020679m.g, Thhalv10020763m.g, Thhalv10020860m.g, Thhalv10020885m.g, Thhalv10020967m.g, Thhalv10021137m.g, Thhalv10021174m.g, Thhalv10021959m.g, Thhalv10021999m.g, Thhalv10022531m.g, Thhalv10023296m.g, Thhalv10023320m.g, Thhalv10023414m.g, Thhalv10023591m.g, Thhalv10024166m.g, Thhalv10024285m.g,
Thhalv10024430m.g, Thhalv10024565m.g, Thhalv10024668m.g, Thhalv10024776m.g, Thhalv10024926m.g, Thhalv10025542m.g, Thhalv10025622m.g, Thhalv10025646m.g, Thhalv10025761m.g, Thhalv10025780m.g, Thhalv10025800m.g, Thhalv10025801m.g, Thhalv10025906m.g, Thhalv10025985m.g, Thhalv10026070m.g, Thhalv10026094m.g, Thhalv10026198m.g, Thhalv10026518m.g, Thhalv10027855m.g, Thhalv10028400m.g, Thhalv10028780m.g, Thhalv10028803m.g

Targets with a motif in a conserved element (226):
Thhalv10007302m.g, Thhalv10019121m.g, Thhalv10015450m.g, Thhalv10004353m.g, Thhalv10024825m.g, Thhalv10020982m.g, Thhalv10001322m.g, Thhalv10029308m.g, Thhalv10026910m.g, Thhalv10013002m.g, Thhalv10009324m.g, Thhalv10019242m.g, Thhalv10007411m.g, Thhalv10016526m.g, Thhalv10013625m.g, Thhalv10018657m.g, Thhalv10007586m.g, Thhalv10007695m.g, Thhalv10002543m.g, Thhalv10001446m.g, Thhalv10020695m.g, Thhalv10015063m.g, Thhalv10025883m.g, Thhalv10004566m.g, Thhalv10022384m.g,
Thhalv10016632m.g, Thhalv10002478m.g, Thhalv10017588m.g, Thhalv10027319m.g, Thhalv10004813m.g, Thhalv10016668m.g, Thhalv10014157m.g, Thhalv10013195m.g, Thhalv10021115m.g, Thhalv10018071m.g, Thhalv10016182m.g, Thhalv10004687m.g, Thhalv10018288m.g, Thhalv10029477m.g, Thhalv10008041m.g, Thhalv10016885m.g, Thhalv10017869m.g, Thhalv10010359m.g, Thhalv10010414m.g, Thhalv10003863m.g, Thhalv10017210m.g, Thhalv10026770m.g, Thhalv10022753m.g, Thhalv10007994m.g, Thhalv10019905m.g,
Thhalv10025671m.g, Thhalv10021904m.g, Thhalv10010467m.g, Thhalv10009054m.g, Thhalv10007096m.g, Thhalv10026937m.g, Thhalv10008207m.g, Thhalv10012767m.g, Thhalv10024529m.g, Thhalv10021656m.g, Thhalv10027628m.g, Thhalv10027906m.g, Thhalv10013285m.g, Thhalv10012798m.g, Thhalv10004196m.g, Thhalv10013481m.g, Thhalv10002022m.g, Thhalv10021096m.g, Thhalv10011485m.g, Thhalv10017621m.g, Thhalv10027813m.g, Thhalv10013053m.g, Thhalv10024466m.g, Thhalv10024690m.g, Thhalv10012890m.g,
Thhalv10019010m.g, Thhalv10004460m.g, Thhalv10018073m.g, Thhalv10024427m.g, Thhalv10006130m.g, Thhalv10022881m.g, Thhalv10024840m.g, Thhalv10001029m.g, Thhalv10021294m.g, Thhalv10022243m.g, Thhalv10017404m.g, Thhalv10026028m.g, Thhalv10008901m.g, Thhalv10027682m.g, Thhalv10005254m.g, Thhalv10007953m.g, Thhalv10013662m.g, Thhalv10024716m.g, Thhalv10002461m.g, Thhalv10027837m.g, Thhalv10025475m.g, Thhalv10004744m.g, Thhalv10009015m.g, Thhalv10000101m.g, Thhalv10010238m.g,
Thhalv10013064m.g, Thhalv10014730m.g, Thhalv10002447m.g, Thhalv10011404m.g, Thhalv10025416m.g, Thhalv10021092m.g, Thhalv10004260m.g, Thhalv10006635m.g, Thhalv10004910m.g, Thhalv10009593m.g, Thhalv10005081m.g, Thhalv10019952m.g, Thhalv10016544m.g, Thhalv10028951m.g, Thhalv10006098m.g, Thhalv10025818m.g, Thhalv10013396m.g, Thhalv10012201m.g, Thhalv10028907m.g, Thhalv10021383m.g, Thhalv10005852m.g, Thhalv10020431m.g, Thhalv10017248m.g, Thhalv10013523m.g, Thhalv10028477m.g,
Thhalv10008008m.g, Thhalv10016171m.g, Thhalv10019842m.g, Thhalv10013478m.g, Thhalv10028369m.g, Thhalv10002635m.g, Thhalv10004584m.g, Thhalv10018809m.g, Thhalv10007801m.g, Thhalv10009386m.g, Thhalv10023602m.g, Thhalv10029270m.g, Thhalv10009178m.g, Thhalv10023967m.g, Thhalv10010783m.g, Thhalv10010030m.g, Thhalv10029086m.g, Thhalv10023053m.g, Thhalv10019140m.g, Thhalv10016198m.g, Thhalv10025248m.g, Thhalv10024812m.g, Thhalv10005386m.g, Thhalv10028030m.g, Thhalv10021131m.g,
Thhalv10007458m.g, Thhalv10025299m.g, Thhalv10011289m.g, Thhalv10004506m.g, Thhalv10005460m.g, Thhalv10027588m.g, Thhalv10019019m.g, Thhalv10029065m.g, Thhalv10027485m.g, Thhalv10002872m.g, Thhalv10014489m.g, Thhalv10017751m.g, Thhalv10000259m.g, Thhalv10020202m.g, Thhalv10001158m.g, Thhalv10022635m.g, Thhalv10016268m.g, Thhalv10005653m.g, Thhalv10000158m.g, Thhalv10005837m.g, Thhalv10029025m.g, Thhalv10014990m.g, Thhalv10008534m.g, Thhalv10007015m.g, Thhalv10004209m.g,
Thhalv10019710m.g, Thhalv10013201m.g, Thhalv10014140m.g, Thhalv10018835m.g, Thhalv10006216m.g, Thhalv10006565m.g, Thhalv10000059m.g, Thhalv10013521m.g, Thhalv10024580m.g, Thhalv10016634m.g, Thhalv10002434m.g, Thhalv10009815m.g, Thhalv10024520m.g, Thhalv10020110m.g, Thhalv10008225m.g, Thhalv10027290m.g, Thhalv10026666m.g, Thhalv10025865m.g, Thhalv10014046m.g, Thhalv10007028m.g, Thhalv10015375m.g, Thhalv10026471m.g, Thhalv10029174m.g, Thhalv10022657m.g, Thhalv10014503m.g,
Thhalv10020111m.g, Thhalv10020874m.g, Thhalv10024741m.g, Thhalv10012431m.g, Thhalv10005218m.g, Thhalv10011423m.g, Thhalv10000039m.g, Thhalv10016557m.g, Thhalv10015055m.g, Thhalv10023694m.g, Thhalv10003628m.g, Thhalv10004360m.g, Thhalv10013300m.g, Thhalv10013734m.g, Thhalv10008123m.g, Thhalv10000212m.g, Thhalv10009696m.g, Thhalv10017995m.g, Thhalv10016348m.g, Thhalv10001124m.g, Thhalv10021088m.g, Thhalv10024566m.g, Thhalv10006583m.g, Thhalv10001614m.g, Thhalv10017382m.g,
Thhalv10013682m.g

Regulon: Thhalv10018834m.g targets
